Omega-6 fatty acid metabolism in Mus pahari
Subsystem of 10093 (GEMsforTrophicLevels), a genome-scale metabolic model of Mus pahari. It holds 59 reactions and 40 genes.

reaction | equation | compartment | EC | gene rule | PMID
HMR_2368: Linoleoyl Coenzyme A, Ferrocytochrome B5:Oxygen Oxidoreductase (6, 7 Cis-Dehydrogenating) | H+ + linoleoyl-CoA + NADPH + O2 -> gamma-linolenoyl-CoA + 2 H2O + NADP+ | cytosol | 1.14.19.3 | Fads3 [MGP_PahariEiJ_G0014173] or Fads2 [MGP_PahariEiJ_G0014174] or Fads1 [MGP_PahariEiJ_G0014175] | -
HMR_2371 | gamma-linolenoyl-CoA + H+ + malonyl-CoA -> 3-oxo-dihomo-gamma-linolenoyl-CoA + CO2 + CoA | cytosol | 2.3.1.199 | Elovl3 [MGP_PahariEiJ_G0014518] or Elovl5 [MGP_PahariEiJ_G0015322] or Elovl4 [MGP_PahariEiJ_G0015355] or Elovl7 [MGP_PahariEiJ_G0015950] or Elovl2 [MGP_PahariEiJ_G0019524] or Elovl6 [MGP_PahariEiJ_G0027072] or Elovl1 [MGP_PahariEiJ_G0028705] | 10970790
HMR_2374: HMR 2374 | 3-oxo-dihomo-gamma-linolenoyl-CoA + H+ + NADPH -> 3(S)-hydroxy-dihomo-gamma-linolenoyl-CoA + NADP+ | cytosol | - | - | -
HMR_2376: HMR 2376 | 3(S)-hydroxy-dihomo-gamma-linolenoyl-CoA -> H2O + trans-2-cis,cis,cis-8,11,14-eicosatetraenoyl-CoA | cytosol | - | - | -
HMR_2378 | H+ + NADPH + trans-2-cis,cis,cis-8,11,14-eicosatetraenoyl-CoA -> dihomo-gamma-linolenoyl-CoA + NADP+ | cytosol | 1.3.1.93 | Tecrl [MGP_PahariEiJ_G0017113] or Tecr [MGP_PahariEiJ_G0022878] | 10970790
HMR_2380: HMR 2380 | dihomo-gamma-linolenoyl-CoA + H+ + NADPH + O2 -> arachidonyl-CoA + 2 H2O + NADP+ | cytosol | 1.14.19.- | Fads3 [MGP_PahariEiJ_G0014173] or Fads2 [MGP_PahariEiJ_G0014174] or Fads1 [MGP_PahariEiJ_G0014175] | -
HMR_2383 | arachidonyl-CoA + H+ + malonyl-CoA -> 3-oxo-docosa-7,10,13,16-all-cis-tetraenoyl-CoA + CO2 + CoA | cytosol | 2.3.1.199 | Elovl3 [MGP_PahariEiJ_G0014518] or Elovl5 [MGP_PahariEiJ_G0015322] or Elovl4 [MGP_PahariEiJ_G0015355] or Elovl7 [MGP_PahariEiJ_G0015950] or Elovl2 [MGP_PahariEiJ_G0019524] or Elovl6 [MGP_PahariEiJ_G0027072] or Elovl1 [MGP_PahariEiJ_G0028705] | 10970790
HMR_2387 | 3-oxo-docosa-7,10,13,16-all-cis-tetraenoyl-CoA + H+ + NADPH -> 3(S)-hydroxy-docosa-7,10,13,16-all-cis-tetraenoyl-CoA + NADP+ | cytosol | 1.1.1.330 | Hsd17b12 [MGP_PahariEiJ_G0025432] | 10970790
HMR_2389 | 3(S)-hydroxy-docosa-7,10,13,16-all-cis-tetraenoyl-CoA -> (2E,7Z,10Z,13Z,16Z)-docosapentaenoyl-CoA + H2O | cytosol | 4.2.1.134 | Hacd3 [MGP_PahariEiJ_G0015215] or Hacd2 [MGP_PahariEiJ_G0016402] or Higd2a [MGP_PahariEiJ_G0019604] or Hacd1 [MGP_PahariEiJ_G0024647] or Hacd4 [MGP_PahariEiJ_G0028478] | 10970790
HMR_2391: HMR 2391 | (2E,7Z,10Z,13Z,16Z)-docosapentaenoyl-CoA + H+ + NADPH -> (7Z,10Z,13Z,16Z)-docosatetraenoyl-CoA + NADP+ | cytosol | - | - | -
HMR_2393: HMR 2393 | (7Z,10Z,13Z,16Z)-docosatetraenoyl-CoA + H+ + NADPH + O2 -> (4Z,7Z,10Z,13Z,16Z)-docosapentaenoyl-CoA + 2 H2O + NADP+ | cytosol | - | - | -
HMR_2395: Very-Long-Chain 3-Oxoacyl Coenzyme A Synthase | (7Z,10Z,13Z,16Z)-docosatetraenoyl-CoA + H+ + malonyl-CoA -> 3-oxo-tetracosa-9,12,15,18-all-cis-tetraenoyl-CoA + CO2 + CoA | cytosol | 2.3.1.199 | Elovl3 [MGP_PahariEiJ_G0014518] or Elovl5 [MGP_PahariEiJ_G0015322] or Elovl4 [MGP_PahariEiJ_G0015355] or Elovl7 [MGP_PahariEiJ_G0015950] or Elovl2 [MGP_PahariEiJ_G0019524] or Elovl6 [MGP_PahariEiJ_G0027072] or Elovl1 [MGP_PahariEiJ_G0028705] | -
HMR_2397 | 3-oxo-tetracosa-9,12,15,18-all-cis-tetraenoyl-CoA + H+ + NADPH -> 3(S)-hydroxy-tetracosa-12,15,18,21-all-cis-tetraenoyl-CoA + NADP+ | cytosol | 1.1.1.330 | Hsd17b12 [MGP_PahariEiJ_G0025432] | 10970790
HMR_2399 | 3(S)-hydroxy-tetracosa-12,15,18,21-all-cis-tetraenoyl-CoA -> 2-trans-9,12,15,18-all-cis-tetracosapentaenoyl-CoA + H2O | cytosol | 4.2.1.134 | Hacd3 [MGP_PahariEiJ_G0015215] or Hacd2 [MGP_PahariEiJ_G0016402] or Higd2a [MGP_PahariEiJ_G0019604] or Hacd1 [MGP_PahariEiJ_G0024647] or Hacd4 [MGP_PahariEiJ_G0028478] | 10970790
HMR_2401 | 2-trans-9,12,15,18-all-cis-tetracosapentaenoyl-CoA + H+ + NADPH -> (9Z,12Z,15Z,18Z)-tetracosatetraenoyl-CoA + NADP+ | cytosol | 1.3.1.93 | Tecrl [MGP_PahariEiJ_G0017113] or Tecr [MGP_PahariEiJ_G0022878] | 10970790
HMR_2403: HMR 2403 | (9Z,12Z,15Z,18Z)-tetracosatetraenoyl-CoA + H+ + NADPH + O2 -> (6Z,9Z,12Z,15Z,18Z)-tetracosapentaenoyl-CoA + 2 H2O + NADP+ | cytosol | - | - | -
HMR_2415 | dihomo-gamma-linolenoyl-CoA + H+ + malonyl-CoA -> 3-oxo-docosa-cis,cis,cis-10,13,16-trienoyl-CoA + CO2 + CoA | cytosol | 2.3.1.199 | Elovl3 [MGP_PahariEiJ_G0014518] or Elovl5 [MGP_PahariEiJ_G0015322] or Elovl4 [MGP_PahariEiJ_G0015355] or Elovl7 [MGP_PahariEiJ_G0015950] or Elovl2 [MGP_PahariEiJ_G0019524] or Elovl6 [MGP_PahariEiJ_G0027072] or Elovl1 [MGP_PahariEiJ_G0028705] | 10970790
HMR_2417 | 3-oxo-docosa-cis,cis,cis-10,13,16-trienoyl-CoA + H+ + NADPH -> 3(S)-hydroxy-10,13,16-all-cis-docosatrienoyl-CoA + NADP+ | cytosol | 1.1.1.330 | Hsd17b12 [MGP_PahariEiJ_G0025432] | 10970790
HMR_2419 | 3(S)-hydroxy-10,13,16-all-cis-docosatrienoyl-CoA -> H2O + trans,cis,cis,cis-2,10,13,16-docosatetraenoyl-CoA | cytosol | 4.2.1.134 | Hacd3 [MGP_PahariEiJ_G0015215] or Hacd2 [MGP_PahariEiJ_G0016402] or Higd2a [MGP_PahariEiJ_G0019604] or Hacd1 [MGP_PahariEiJ_G0024647] or Hacd4 [MGP_PahariEiJ_G0028478] | 10970790
HMR_2421 | H+ + NADPH + trans,cis,cis,cis-2,10,13,16-docosatetraenoyl-CoA -> 10,13,16-docosatrienoyl-CoA + NADP+ | cytosol | 1.3.1.93 | Tecrl [MGP_PahariEiJ_G0017113] or Tecr [MGP_PahariEiJ_G0022878] | 10970790
HMR_2408 | (6Z,9Z,12Z,15Z,18Z)-tetracosapentaenoyl-CoA + O2 -> H2O2 + trans-2-all-cis-6,9,12,15,18-tetracosahexaenoyl-CoA | peroxisome | 1.3.3.6 | Acox3 [MGP_PahariEiJ_G0016933] or Acox1 [MGP_PahariEiJ_G0018563] | 11734209
HMR_2409 | H2O + trans-2-all-cis-6,9,12,15,18-tetracosahexaenoyl-CoA -> 3(S)-hydroxy-tetracosa-6,9,12,15,18-all-cis-pentaenoyl-CoA | peroxisome | 4.2.1.17 | (LOC110333969 [MGP_PahariEiJ_G0019494] or Eci2 [MGP_PahariEiJ_G0019495]) and Ehhadh [MGP_PahariEiJ_G0016300] and Eci1 [MGP_PahariEiJ_G0023499] and Hadha [MGP_PahariEiJ_G0029329] | 11734209
HMR_2410 | 3(S)-hydroxy-tetracosa-6,9,12,15,18-all-cis-pentaenoyl-CoA + NAD+ -> 3-oxo-all-cis-6,9,12,15,18-tetracosapentaenoyl-CoA + H+ + NADH | peroxisome | 1.1.1.35, 1.1.1.211 | (MGP_PahariEiJ_G0015660 or MGP_PahariEiJ_G0015666) and Ehhadh [MGP_PahariEiJ_G0016300] and Hsd17b4 [MGP_PahariEiJ_G0018999] | 11734209
HMR_2411 | 3-oxo-all-cis-6,9,12,15,18-tetracosapentaenoyl-CoA + CoA -> (4Z,7Z,10Z,13Z,16Z)-docosapentaenoyl-CoA + acetyl-CoA | peroxisome | 2.3.1.16 | (MGP_PahariEiJ_G0015660 or MGP_PahariEiJ_G0015666) and Myo5b [MGP_PahariEiJ_G0019130] | 11734209
HMR_3469 | (4Z,7Z,10Z)-hexadecatrienoyl-CoA + acetyl-CoA <-> 3-oxo-(6Z,9Z,12Z)-octadecatrienoyl-CoA + CoA | peroxisome | 2.3.1.16 | (MGP_PahariEiJ_G0015660 or MGP_PahariEiJ_G0015666) and Myo5b [MGP_PahariEiJ_G0019130] | 10407780, 7775433
HMR_3468 | 3(S)-hydroxy-(6Z,9Z,12Z)-octadecatrienoyl-CoA + NAD+ <-> 3-oxo-(6Z,9Z,12Z)-octadecatrienoyl-CoA + H+ + NADH | peroxisome | 1.1.1.35, 1.1.1.211 | (MGP_PahariEiJ_G0015660 or MGP_PahariEiJ_G0015666) and Ehhadh [MGP_PahariEiJ_G0016300] and Hsd17b4 [MGP_PahariEiJ_G0018999] | 10407780, 7775433
HMR_2423 | H+ + linoleoyl-CoA + malonyl-CoA -> 3-oxoeicosa-cis,cis-11,14-dienoyl-CoA + CO2 + CoA | cytosol | 2.3.1.199 | Elovl3 [MGP_PahariEiJ_G0014518] or Elovl5 [MGP_PahariEiJ_G0015322] or Elovl4 [MGP_PahariEiJ_G0015355] or Elovl7 [MGP_PahariEiJ_G0015950] or Elovl2 [MGP_PahariEiJ_G0019524] or Elovl6 [MGP_PahariEiJ_G0027072] or Elovl1 [MGP_PahariEiJ_G0028705] | 10970790
HMR_2426 | 3-oxoeicosa-cis,cis-11,14-dienoyl-CoA + H+ + NADPH -> (3S)-hydroxy-eicosa-cis,cis-11,14-dienoyl-CoA + NADP+ | cytosol | 1.1.1.330 | Hsd17b12 [MGP_PahariEiJ_G0025432] | 10970790
HMR_2428 | (3S)-hydroxy-eicosa-cis,cis-11,14-dienoyl-CoA -> H2O + trans,cis,cis-2,11,14-eicosatrienoyl-CoA | cytosol | 4.2.1.134 | Hacd3 [MGP_PahariEiJ_G0015215] or Hacd2 [MGP_PahariEiJ_G0016402] or Higd2a [MGP_PahariEiJ_G0019604] or Hacd1 [MGP_PahariEiJ_G0024647] or Hacd4 [MGP_PahariEiJ_G0028478] | 10970790
HMR_2430 | H+ + NADPH + trans,cis,cis-2,11,14-eicosatrienoyl-CoA -> (11Z,14Z)-eicosadienoyl-CoA + NADP+ | cytosol | 1.3.1.93 | Tecrl [MGP_PahariEiJ_G0017113] or Tecr [MGP_PahariEiJ_G0022878] | 10970790
HMR_2433: Very-Long-Chain 3-Oxoacyl Coenzyme A Synthase | (11Z,14Z)-eicosadienoyl-CoA + H+ + malonyl-CoA -> 3-oxodocasa-cis,cis-13,16-dienoyl-CoA + CO2 + CoA | cytosol | 2.3.1.199 | Elovl3 [MGP_PahariEiJ_G0014518] or Elovl5 [MGP_PahariEiJ_G0015322] or Elovl4 [MGP_PahariEiJ_G0015355] or Elovl7 [MGP_PahariEiJ_G0015950] or Elovl2 [MGP_PahariEiJ_G0019524] or Elovl6 [MGP_PahariEiJ_G0027072] or Elovl1 [MGP_PahariEiJ_G0028705] | 10970790
HMR_2434: Very-Long-Chain 3-Oxoacyl Coenzyme A Reductase | 3-oxodocasa-cis,cis-13,16-dienoyl-CoA + H+ + NADPH -> (3S)-hydroxy-docasa-cis,cis-13,16-dienoyl-CoA + NADP+ | cytosol | 1.1.1.330 | Hsd17b12 [MGP_PahariEiJ_G0025432] | 10970790
HMR_2435: Very-Long-Chain (3R)-3-Hydroxyacyl Coenzyme A Dehydratase | (3S)-hydroxy-docasa-cis,cis-13,16-dienoyl-CoA -> H2O + trans,cis,cis-2,13,16-docasatrienoyl-CoA | cytosol | 4.2.1.134 | Hacd3 [MGP_PahariEiJ_G0015215] or Hacd2 [MGP_PahariEiJ_G0016402] or Higd2a [MGP_PahariEiJ_G0019604] or Hacd1 [MGP_PahariEiJ_G0024647] or Hacd4 [MGP_PahariEiJ_G0028478] | 10970790
HMR_2436: Very-Long-Chain Enoyl Coenzyme A Reductase | H+ + NADPH + trans,cis,cis-2,13,16-docasatrienoyl-CoA -> (13Z,16Z)-docosadienoyl-CoA + NADP+ | cytosol | 1.3.1.93 | Tecrl [MGP_PahariEiJ_G0017113] or Tecr [MGP_PahariEiJ_G0022878] | 10970790
HMR_3444 | arachidonyl-CoA + FAD -> 2-trans-cis,cis,cis,cis-4,8,11,14-eicosapentaenoyl-CoA + FADH2 | mitochondria | 1.3.8.7, 1.3.8.8, 1.3.8.9, 1.3.99.- | Acadvl [MGP_PahariEiJ_G0017745] or Acadm [MGP_PahariEiJ_G0027203] or Acadl [MGP_PahariEiJ_G0027466] | 10407780, 7775433
HMR_3445 | 2-trans-cis,cis,cis,cis-4,8,11,14-eicosapentaenoyl-CoA -> trans-3-cis-5,8,11,14-eicosapentaenoyl-CoA | mitochondria | 5.3.3.8 | LOC110333969 [MGP_PahariEiJ_G0019494] or Eci2 [MGP_PahariEiJ_G0019495] or Eci1 [MGP_PahariEiJ_G0023499] | 7775433, 10407780
HMR_3446: 2, 4-Dienoyl Coenzyme A Reductase (NADPH) | 2-trans-cis,cis,cis,cis-4,8,11,14-eicosapentaenoyl-CoA + H+ + NADPH -> NADP+ + trans-3-cis-8,11,14-eicosatetraenoyl-CoA | mitochondria | 1.3.1.34 | Decr2 [MGP_PahariEiJ_G0023588] or Decr1 [MGP_PahariEiJ_G0023950] | 10407780, 7775433
HMR_3447: Dodecenoyl Coenzyme A Isomerase | trans-3-cis-8,11,14-eicosatetraenoyl-CoA -> trans-2-cis,cis,cis-8,11,14-eicosatetraenoyl-CoA | mitochondria | 5.3.3.8, 5.3.3.- | Ech1 [MGP_PahariEiJ_G0012698] or LOC110333969 [MGP_PahariEiJ_G0019494] or Eci2 [MGP_PahariEiJ_G0019495] or Eci1 [MGP_PahariEiJ_G0023499] | 10407780, 7775433
HMR_3449: Enoyl Coenzyme A Hydratase | H2O + trans-2-cis,cis,cis-8,11,14-eicosatetraenoyl-CoA -> 3(S)-hydroxy-dihomo-gamma-linolenoyl-CoA | mitochondria | 4.2.1.17 | Echs1 [MGP_PahariEiJ_G0013836] and Ehhadh [MGP_PahariEiJ_G0016300] and Hadha [MGP_PahariEiJ_G0029329] | 7775433, 10407780, 10970790
HMR_3450: 3-Hydroxyacyl Coenzyme A Dehydrogenase | 3(S)-hydroxy-dihomo-gamma-linolenoyl-CoA + NAD+ -> 3-oxo-dihomo-gamma-linolenoyl-CoA + H+ + NADH | mitochondria | 1.1.1.35, 1.1.1.211 | Hadh [MGP_PahariEiJ_G0027087] and Hadha [MGP_PahariEiJ_G0029329] and Hsd17b10 [MGP_PahariEiJ_G0032035] | 7775433, 10407780, 10970790
HMR_3448: Medium-Chain Acyl Coenzyme A Dehydrogenase | dihomo-gamma-linolenoyl-CoA + FAD -> FADH2 + trans-2-cis,cis,cis-8,11,14-eicosatetraenoyl-CoA | mitochondria | 1.3.8.7, 1.3.8.8, 1.3.8.9, 1.3.99.- | Acadvl [MGP_PahariEiJ_G0017745] or Acadm [MGP_PahariEiJ_G0027203] or Acadl [MGP_PahariEiJ_G0027466] | -
HMR_3452: Medium-Chain Acyl Coenzyme A Dehydrogenase | FAD + gamma-linolenoyl-CoA -> (2E,6Z,9Z,12Z)-octadecatetraenoyl-CoA + FADH2 | mitochondria | 1.3.8.7, 1.3.8.8, 1.3.8.9, 1.3.99.- | Acadvl [MGP_PahariEiJ_G0017745] or Acadm [MGP_PahariEiJ_G0027203] or Acadl [MGP_PahariEiJ_G0027466] | 10407780, 7775433
HMR_3453: Enoyl Coenzyme A Hydratase | (2E,6Z,9Z,12Z)-octadecatetraenoyl-CoA + H2O -> 3(S)-hydroxy-(6Z,9Z,12Z)-octadecatrienoyl-CoA | mitochondria | 4.2.1.17 | Echs1 [MGP_PahariEiJ_G0013836] and Ehhadh [MGP_PahariEiJ_G0016300] and Hadha [MGP_PahariEiJ_G0029329] | 10407780, 7775433
HMR_3454: 3-Hydroxyacyl Coenzyme A Dehydrogenase | 3(S)-hydroxy-(6Z,9Z,12Z)-octadecatrienoyl-CoA + NAD+ <-> 3-oxo-(6Z,9Z,12Z)-octadecatrienoyl-CoA + H+ + NADH | mitochondria | 1.1.1.35, 1.1.1.211 | Hadh [MGP_PahariEiJ_G0027087] and Hadha [MGP_PahariEiJ_G0029329] and Hsd17b10 [MGP_PahariEiJ_G0032035] | 10407780, 7775433
HMR_3455: Acetyl Coenzyme A C-Acyltransferase | (4Z,7Z,10Z)-hexadecatrienoyl-CoA + acetyl-CoA <-> 3-oxo-(6Z,9Z,12Z)-octadecatrienoyl-CoA + CoA | mitochondria | 2.3.1.16, 1.1.1.211 | Acaa2 [MGP_PahariEiJ_G0019131] and Hadhb [MGP_PahariEiJ_G0029328] and Hadha [MGP_PahariEiJ_G0029329] | 10407780, 7775433
HMR_3456: Medium-Chain Acyl Coenzyme A Dehydrogenase | (4Z,7Z,10Z)-hexadecatrienoyl-CoA + O2 -> (2E,4Z,7Z,10Z)-hexadecatetraenoyl-CoA + H2O2 | mitochondria | 1.3.8.7, 1.3.8.8, 1.3.8.9, 1.3.99.- | Acadvl [MGP_PahariEiJ_G0017745] or Acadm [MGP_PahariEiJ_G0027203] or Acadl [MGP_PahariEiJ_G0027466] | 10407780, 7775433
HMR_3457: 2, 4-Dienoyl Coenzyme A Reductase (NADPH) | (2E,4Z,7Z,10Z)-hexadecatetraenoyl-CoA + H+ + NADPH <-> (3Z,7Z,10Z)-hexadecatrienoyl-CoA + NADP+ | mitochondria | 1.3.1.34 | Decr2 [MGP_PahariEiJ_G0023588] or Decr1 [MGP_PahariEiJ_G0023950] | 10407780, 7775433
HMR_3458 | (3Z,7Z,10Z)-hexadecatrienoyl-CoA -> trans,cis,cis-2,7,10-hexadecatrienoyl-CoA | mitochondria | 5.3.3.8 | LOC110333969 [MGP_PahariEiJ_G0019494] or Eci2 [MGP_PahariEiJ_G0019495] or Eci1 [MGP_PahariEiJ_G0023499] | 10407780, 7775433
HMR_3459 | arachidonyl-CoA + O2 -> 2-trans-cis,cis,cis,cis-4,8,11,14-eicosapentaenoyl-CoA + H2O2 | peroxisome | 1.3.3.6 | Acox3 [MGP_PahariEiJ_G0016933] or Acox1 [MGP_PahariEiJ_G0018563] | 10407780, 7775433
HMR_3460 | 2-trans-cis,cis,cis,cis-4,8,11,14-eicosapentaenoyl-CoA -> trans-3-cis-5,8,11,14-eicosapentaenoyl-CoA | peroxisome | 5.3.3.8 | (LOC110333969 [MGP_PahariEiJ_G0019494] or Eci2 [MGP_PahariEiJ_G0019495]) and Ehhadh [MGP_PahariEiJ_G0016300] and Eci1 [MGP_PahariEiJ_G0023499] and Hadha [MGP_PahariEiJ_G0029329] | 7775433, 10407780
HMR_3461 | 2-trans-cis,cis,cis,cis-4,8,11,14-eicosapentaenoyl-CoA + H+ + NADPH -> NADP+ + trans-3-cis-8,11,14-eicosatetraenoyl-CoA | peroxisome | 1.3.1.34 | Decr2 [MGP_PahariEiJ_G0023588] or Decr1 [MGP_PahariEiJ_G0023950] | 10407780, 7775433
HMR_3462 | trans-3-cis-8,11,14-eicosatetraenoyl-CoA -> trans-2-cis,cis,cis-8,11,14-eicosatetraenoyl-CoA | peroxisome | 5.3.3.8 | (LOC110333969 [MGP_PahariEiJ_G0019494] or Eci2 [MGP_PahariEiJ_G0019495]) and Ehhadh [MGP_PahariEiJ_G0016300] and Eci1 [MGP_PahariEiJ_G0023499] and Hadha [MGP_PahariEiJ_G0029329] | 10407780, 7775433
HMR_3463 | H2O + trans-2-cis,cis,cis-8,11,14-eicosatetraenoyl-CoA -> 3(S)-hydroxy-dihomo-gamma-linolenoyl-CoA | peroxisome | 4.2.1.17 | (LOC110333969 [MGP_PahariEiJ_G0019494] or Eci2 [MGP_PahariEiJ_G0019495]) and Ehhadh [MGP_PahariEiJ_G0016300] and Eci1 [MGP_PahariEiJ_G0023499] and Hadha [MGP_PahariEiJ_G0029329] | 7775433, 10407780, 10970790
HMR_3464 | 3(S)-hydroxy-dihomo-gamma-linolenoyl-CoA + NAD+ -> 3-oxo-dihomo-gamma-linolenoyl-CoA + H+ + NADH | peroxisome | 1.1.1.35, 1.1.1.211 | (MGP_PahariEiJ_G0015660 or MGP_PahariEiJ_G0015666) and Ehhadh [MGP_PahariEiJ_G0016300] and Hsd17b4 [MGP_PahariEiJ_G0018999] | 7775433, 10407780, 10970790
HMR_3466 | gamma-linolenoyl-CoA + O2 -> (2E,6Z,9Z,12Z)-octadecatetraenoyl-CoA + H2O2 | peroxisome | 1.3.3.6 | Acox3 [MGP_PahariEiJ_G0016933] or Acox1 [MGP_PahariEiJ_G0018563] | 10407780, 7775433
HMR_3467 | (2E,6Z,9Z,12Z)-octadecatetraenoyl-CoA + H2O -> 3(S)-hydroxy-(6Z,9Z,12Z)-octadecatrienoyl-CoA | peroxisome | 4.2.1.17 | (LOC110333969 [MGP_PahariEiJ_G0019494] or Eci2 [MGP_PahariEiJ_G0019495]) and Ehhadh [MGP_PahariEiJ_G0016300] and Eci1 [MGP_PahariEiJ_G0023499] and Hadha [MGP_PahariEiJ_G0029329] | 10407780, 7775433
HMR_3470 | (4Z,7Z,10Z)-hexadecatrienoyl-CoA + O2 -> (2E,4Z,7Z,10Z)-hexadecatetraenoyl-CoA + H2O2 | peroxisome | 1.3.3.6 | Acox3 [MGP_PahariEiJ_G0016933] or Acox1 [MGP_PahariEiJ_G0018563] | 10407780, 7775433
HMR_3471 | (2E,4Z,7Z,10Z)-hexadecatetraenoyl-CoA + H+ + NADPH <-> (3Z,7Z,10Z)-hexadecatrienoyl-CoA + NADP+ | peroxisome | 1.3.1.34 | Decr2 [MGP_PahariEiJ_G0023588] or Decr1 [MGP_PahariEiJ_G0023950] | 10407780, 7775433
HMR_3472 | (3Z,7Z,10Z)-hexadecatrienoyl-CoA -> trans,cis,cis-2,7,10-hexadecatrienoyl-CoA | peroxisome | 5.3.3.8 | (LOC110333969 [MGP_PahariEiJ_G0019494] or Eci2 [MGP_PahariEiJ_G0019495]) and Ehhadh [MGP_PahariEiJ_G0016300] and Eci1 [MGP_PahariEiJ_G0023499] and Hadha [MGP_PahariEiJ_G0029329] | 10407780, 7775433